L-cysteine biosynthesis in Bordetella pertussis 18323

Class: Amino-acid biosynthesis. Proteins placed by automatic annotation (unreviewed entries).

Sub-pathway: L-cysteine from L-serine
Step 2 of 2: cysteine synthase (EC 2.5.1.47). Genes: cysM (BN118_1297, A0A0T7CM54)
  O-acetyl-L-serine + hydrogen sulfide = L-cysteine + acetate [RHEA:14829]
